Pathway: One carbon pool by folate - Chromobacterium violaceum
KEGG pathway cvi00670
Organism: Chromobacterium violaceum (Prokaryotes > Bacteria > Betaproteobacteria > Chromobacterium)
Projected from a reference pathway through KEGG orthologs, so not all of it need apply to this organism.
Class: Metabolism > Metabolism of cofactors and vitamins

## C1-unit interconversion, prokaryotes (module M00140, partly present)
1) Tetrahydrofolate <=> 5,10-Methylenetetrahydrofolate. 5,10-Methylenetetrahydrofolate + Glycine + H2O <=> Tetrahydrofolate + L-Serine (R00945, EC 2.1.2.1). Catalysed by glycine hydroxymethyltransferase: glyA (CV_1286).
2) 5,10-Methylenetetrahydrofolate <=> 5,10-Methenyltetrahydrofolate. 5,10-Methylenetetrahydrofolate + NADP+ <=> 5,10-Methenyltetrahydrofolate + NADPH (R01220, EC 1.5.1.5). Catalysed by methylenetetrahydrofolate dehydrogenase (NADP+) / methenyltetrahydrofolate cyclohydrolase: folD (CV_1925).
3) 5,10-Methenyltetrahydrofolate <=> 10-Formyltetrahydrofolate. 5,10-Methenyltetrahydrofolate + H2O <=> 10-Formyltetrahydrofolate + H+ (R01655, EC 3.5.4.9). Catalysed by methylenetetrahydrofolate dehydrogenase (NADP+) / methenyltetrahydrofolate cyclohydrolase: folD.
4) 10-Formyltetrahydrofolate <=> Tetrahydrofolate. Reaction R00943. No gene is listed for this step.

## Further reactions
* 5-Methyltetrahydrofolate <=> Tetrahydrofolate. 5-Methyltetrahydrofolate + L-Homocysteine <=> Tetrahydrofolate + L-Methionine (R00946, EC 2.1.1.13). Catalysed by 5-methyltetrahydrofolate--homocysteine methyltransferase: CV_0203.
* Tetrahydrofolate <=> 5,10-Methylenetetrahydrofolate. [Protein]-S8-aminomethyldihydrolipoyllysine + Tetrahydrofolate <=> Dihydrolipoylprotein + 5,10-Methylenetetrahydrofolate + Ammonia (R04125, EC 2.1.2.10). Catalysed by glycine cleavage system T protein (aminomethyltransferase): gcvT (CV_3431).
* 5,10-Methylenetetrahydrofolate <=> Dihydrofolate. dUMP + 5,10-Methylenetetrahydrofolate <=> Dihydrofolate + dTMP (R02101, EC 2.1.1.45). Catalysed by thymidylate synthase: thyA (CV_1027).
* Dihydrofolate <=> Tetrahydrofolate. Tetrahydrofolate + NAD+ <=> Dihydrofolate + NADH + H+ (R00936, EC 1.5.1.3). Catalysed by dihydrofolate reductase: folA (CV_1028).
* Dihydrofolate <=> Tetrahydrofolate. Tetrahydrofolate + NADP+ <=> Dihydrofolate + NADPH + H+ (R00939, EC 1.5.1.3). Catalysed by dihydrofolate reductase: folA.
* 5,10-Methylenetetrahydrofolate => 5-Methyltetrahydrofolate. 5-Methyltetrahydrofolate + NAD+ <=> 5,10-Methylenetetrahydrofolate + NADH + H+ (R07168, EC 1.5.1.54). Catalysed by methylenetetrahydrofolate reductase (NADH): metF (CV_0966).
* 5,10-Methenyltetrahydrofolate => Folinic acid. Folinic acid <=> 5,10-Methenyltetrahydrofolate + H2O (R02300, EC 2.1.2.10). Catalysed by glycine cleavage system T protein (aminomethyltransferase): gcvT.
* Folinic acid => 5,10-Methenyltetrahydrofolate. ATP + Folinic acid + H+ <=> ADP + Orthophosphate + 5,10-Methenyltetrahydrofolate (R02301, EC 6.3.3.2). Catalysed by 5-formyltetrahydrofolate cyclo-ligase: CV_0499.
* 5,10-Methenyltetrahydrofolate => Tetrahydrofolate. 5'-Phosphoribosylglycinamide + 5,10-Methenyltetrahydrofolate + H2O <=> 5'-Phosphoribosyl-N-formylglycinamide + Tetrahydrofolate (R04326, EC 2.1.2.2). Catalysed by phosphoribosylglycinamide formyltransferase 1: purN (CV_3616).
* 10-Formyltetrahydrofolate => Tetrahydrofolate. 10-Formyltetrahydrofolate + H2O <=> Formate + Tetrahydrofolate (R00944, EC 3.5.1.10). Catalysed by formyltetrahydrofolate deformylase: purU (CV_1926).
* 10-Formyltetrahydrofolate => Tetrahydrofolate. L-Methionyl-tRNA + 10-Formyltetrahydrofolate <=> Tetrahydrofolate + N-Formylmethionyl-tRNA (R03940, EC 2.1.2.9). Catalysed by methionyl-tRNA formyltransferase: CV_0748, fmt (CV_4264), fmt2 (CV_2818).
* 10-Formyltetrahydrofolate <=> Tetrahydrofolate. 10-Formyltetrahydrofolate + 5'-Phosphoribosylglycinamide <=> Tetrahydrofolate + 5'-Phosphoribosyl-N-formylglycinamide (R04325, EC 2.1.2.2). Catalysed by phosphoribosylglycinamide formyltransferase 1: purN.
* 10-Formyltetrahydrofolate <=> Tetrahydrofolate. 10-Formyltetrahydrofolate + 1-(5'-Phosphoribosyl)-5-amino-4-imidazolecarboxamide <=> Tetrahydrofolate + 1-(5'-Phosphoribosyl)-5-formamido-4-imidazolecarboxamide (R04560, EC 2.1.2.3). Catalysed by phosphoribosylaminoimidazolecarboxamide formyltransferase / IMP cyclohydrolase: purH (CV_0546).
* Folate => Tetrahydrofolate. Tetrahydrofolate + 2 NAD+ <=> Folate + 2 NADH + 2 H+ (R00937, EC 1.5.1.3). Catalysed by dihydrofolate reductase: folA.
* Folate => Tetrahydrofolate. Tetrahydrofolate + 2 NADP+ <=> Folate + 2 NADPH + 2 H+ (R00940, EC 1.5.1.3). Catalysed by dihydrofolate reductase: folA.
* Folate <=> Dihydrofolate. Dihydrofolate + NAD+ <=> Folate + NADH + H+ (R02235, EC 1.5.1.3). Catalysed by dihydrofolate reductase: folA.
* Folate <=> Dihydrofolate. Dihydrofolate + NADP+ <=> Folate + NADPH + H+ (R02236, EC 1.5.1.3). Catalysed by dihydrofolate reductase: folA.

## Modules complete in this genome
* Tetrahydrofolate biosynthesis, GTP => THF (M00126)
* Cysteine biosynthesis, homocysteine + serine => cysteine (M00338)
* Glycine cleavage system (M00621)
